L-alanine degradation via transaminase pathway in Aplosporella prunicola CBS 121167

Class: Amino-acid degradation. Proteins placed by automatic annotation (unreviewed entries).

Other members. Genes: K452DRAFT_232281 (A0A6A6B7K5)
